# Lipoic acid metabolism - Shewanella decolorationis
KEGG pathway sdeo00785
Organism: Shewanella decolorationis (Prokaryotes > Bacteria > other Gammaproteobacteria > Shewanella)
Projected from a reference pathway through KEGG orthologs, so not all of it need apply to this organism.
Class: Metabolism > Metabolism of cofactors and vitamins

## Pyruvate oxidation, pyruvate => acetyl-CoA (module M00307, complete in this genome)
(1) Pyruvate + Thiamin diphosphate => 2-(alpha-Hydroxyethyl)thiamine diphosphate. Pyruvate + Thiamin diphosphate <=> 2-(alpha-Hydroxyethyl)thiamine diphosphate + CO2 (R00014, EC 1.2.4.1). Catalysed by pyruvate dehydrogenase E1 component: aceE (D0436_02985).
(2) 2-(alpha-Hydroxyethyl)thiamine diphosphate + Enzyme N6-(lipoyl)lysine <=> [Dihydrolipoyllysine-residue acetyltransferase] S-acetyldihydrolipoyllysine + Thiamin diphosphate (R03270, EC 1.2.4.1). Catalysed by pyruvate dehydrogenase E1 component: aceE.
(3) [Dihydrolipoyllysine-residue acetyltransferase] S-acetyldihydrolipoyllysine => Acetyl-CoA + Enzyme N6-(dihydrolipoyl)lysine. Acetyl-CoA + Enzyme N6-(dihydrolipoyl)lysine <=> CoA + [Dihydrolipoyllysine-residue acetyltransferase] S-acetyldihydrolipoyllysine (R02569, EC 2.3.1.12). Catalysed by pyruvate dehydrogenase E2 component (dihydrolipoyllysine-residue acetyltransferase): aceF (D0436_02990).
Alternative to steps 1-3: Pyruvate => Acetyl-CoA. Pyruvate + CoA + NAD+ <=> Acetyl-CoA + CO2 + NADH + H+ (R00209, EC 1.2.1.104). Catalysed by pyruvate dehydrogenase E1 component: aceE; dihydrolipoyl dehydrogenase: lpdA (D0436_02995); pyruvate dehydrogenase E2 component (dihydrolipoyllysine-residue acetyltransferase): aceF.
(4) Enzyme N6-(dihydrolipoyl)lysine <=> Enzyme N6-(lipoyl)lysine. Enzyme N6-(dihydrolipoyl)lysine + NAD+ <=> Enzyme N6-(lipoyl)lysine + NADH + H+ (R07618, EC 1.8.1.4). Catalysed by dihydrolipoyl dehydrogenase: lpdA.

## Lipoic acid biosynthesis, plants and bacteria, octanoyl-ACP => dihydrolipoyl-E2/H (module M00881, complete in this genome)
(1) Octanoyl-[acp] => [Lipoyl-carrier protein E2]-N6-octanoyl-L-lysine. Octanoyl-[acp] + Lipoyl-carrier protein E2 <=> [Lipoyl-carrier protein E2]-N6-octanoyl-L-lysine + Acyl-carrier protein (R12427, EC 2.3.1.181). Catalysed by lipoyl(octanoyl) transferase: lipB (D0436_06420).
(2) [Lipoyl-carrier protein E2]-N6-octanoyl-L-lysine => Enzyme N6-(dihydrolipoyl)lysine. [Lipoyl-carrier protein E2]-N6-octanoyl-L-lysine + [Fe-S] cluster scaffold protein carrying a [4Fe-4S]2+ cluster + 2 S-Adenosyl-L-methionine + 2 Reduced [2Fe-2S] ferredoxin + 8 H+ <=> Enzyme N6-(dihydrolipoyl)lysine + [Fe-S] cluster scaffold protein + 2 Hydrogen sulfide + 4 Fe2+ + 2 L-Methionine + 2 5'-Deoxyadenosine + 2 Oxidized [2Fe-2S] ferredoxin (R12423, EC 2.8.1.8). Catalysed by lipoyl synthase: lipA (D0436_06415).
(3) From the substrate of step 1: Octanoyl-[acp] => [Glycine cleavage system H]-N6-octanoyl-L-lysine. Octanoyl-[acp] + Glycine cleavage system H <=> [Glycine cleavage system H]-N6-octanoyl-L-lysine + Acyl-carrier protein (R12428, EC 2.3.1.181). Catalysed by lipoyl(octanoyl) transferase: lipB.
(4) [Glycine cleavage system H]-N6-octanoyl-L-lysine => Dihydrolipoylprotein. [Glycine cleavage system H]-N6-octanoyl-L-lysine + [Fe-S] cluster scaffold protein carrying a [4Fe-4S]2+ cluster + 2 S-Adenosyl-L-methionine + 2 Reduced [2Fe-2S] ferredoxin + 8 H+ <=> Dihydrolipoylprotein + [Fe-S] cluster scaffold protein + 2 Hydrogen sulfide + 4 Fe2+ + 2 L-Methionine + 2 5'-Deoxyadenosine + 2 Oxidized [2Fe-2S] ferredoxin (R12424, EC 2.8.1.8). Catalysed by lipoyl synthase: lipA.

## Glycine cleavage system (module M00621, complete in this genome)
(1) Glycine + Lipoylprotein <=> [Protein]-S8-aminomethyldihydrolipoyllysine + CO2 (R03425, EC 1.4.4.2). Catalysed by glycine cleavage system P protein (glycine dehydrogenase): gcvP (D0436_04625).
(2) [Protein]-S8-aminomethyldihydrolipoyllysine + Tetrahydrofolate <=> Dihydrolipoylprotein + 5,10-Methylenetetrahydrofolate + Ammonia (R04125, EC 2.1.2.10). Catalysed by glycine cleavage system T protein (aminomethyltransferase): gcvT (D0436_04615).
(3) Dihydrolipoylprotein <=> Lipoylprotein. Dihydrolipoylprotein + NAD+ <=> Lipoylprotein + NADH + H+ (R03815, EC 1.8.1.4). Catalysed by dihydrolipoyl dehydrogenase: lpdA.
(4) From the substrate of step 2: Glycine + Tetrahydrofolate => Ammonia + 5,10-Methylenetetrahydrofolate. Glycine + Tetrahydrofolate + NAD+ <=> 5,10-Methylenetetrahydrofolate + Ammonia + CO2 + NADH + H+ (R01221, EC 1.4.1.27). Catalysed by glycine cleavage system P protein (glycine dehydrogenase): gcvP; dihydrolipoyl dehydrogenase: lpdA; glycine cleavage system T protein (aminomethyltransferase): gcvT; glycine cleavage system H protein: gcvH (D0436_04620).

## Further reactions
Links Enzyme N6-(dihydrolipoyl)lysine + 2-Methylpropanoyl-CoA and [Dihydrolipoyllysine-residue (2-methylpropanoyl)transferase] S-(2-methylpropanoyl)dihydrolipoyllysine. 2-Methylpropanoyl-CoA + Enzyme N6-(dihydrolipoyl)lysine <=> CoA + [Dihydrolipoyllysine-residue (2-methylpropanoyl)transferase] S-(2-methylpropanoyl)dihydrolipoyllysine (R02662, EC 2.3.1.168). Catalysed by 2-oxoisovalerate dehydrogenase E2 component (dihydrolipoyl transacylase): D0436_10685.
Links Enzyme N6-(dihydrolipoyl)lysine + (S)-2-Methylbutanoyl-CoA and [Dihydrolipoyllysine-residue (2-methylpropanoyl)transferase] S-(2-methylbutanoyl)dihydrolipoyllysine. (S)-2-Methylbutanoyl-CoA + Enzyme N6-(dihydrolipoyl)lysine <=> CoA + [Dihydrolipoyllysine-residue (2-methylpropanoyl)transferase] S-(2-methylbutanoyl)dihydrolipoyllysine (R03174, EC 2.3.1.168). Catalysed by 2-oxoisovalerate dehydrogenase E2 component (dihydrolipoyl transacylase): D0436_10685.
Links Enzyme N6-(dihydrolipoyl)lysine + 3-Methylbutanoyl-CoA and [Dihydrolipoyllysine-residue (2-methylpropanoyl)transferase] S-(3-methylbutanoyl)dihydrolipoyllysine. 3-Methylbutanoyl-CoA + Enzyme N6-(dihydrolipoyl)lysine <=> CoA + [Dihydrolipoyllysine-residue (2-methylpropanoyl)transferase] S-(3-methylbutanoyl)dihydrolipoyllysine (R04097, EC 2.3.1.168). Catalysed by 2-oxoisovalerate dehydrogenase E2 component (dihydrolipoyl transacylase): D0436_10685.
2-Oxoglutarate + Thiamin diphosphate => 3-Carboxy-1-hydroxypropyl-ThPP. 2-Oxoglutarate + Thiamin diphosphate <=> 3-Carboxy-1-hydroxypropyl-ThPP + CO2 (R00621, EC 1.2.4.2). Catalysed by 2-oxoglutarate dehydrogenase E1 component: sucA (D0436_09495).
3-Carboxy-1-hydroxypropyl-ThPP + Enzyme N6-(lipoyl)lysine <=> [Dihydrolipoyllysine-residue succinyltransferase] S-succinyldihydrolipoyllysine + Thiamin diphosphate (R03316, EC 1.2.4.2). Catalysed by 2-oxoglutarate dehydrogenase E1 component: sucA.
Links Thiamin diphosphate + 3-Methyl-2-oxobutanoic acid and 2-Methyl-1-hydroxypropyl-ThPP. 3-Methyl-2-oxobutanoic acid + Thiamin diphosphate <=> 2-Methyl-1-hydroxypropyl-ThPP + CO2 (R07599, EC 1.2.4.4). Catalysed by 2-oxoisovalerate dehydrogenase E1 component subunit alpha: D0436_10675; 2-oxoisovalerate dehydrogenase E1 component subunit beta: D0436_10680.
Links 2-Methyl-1-hydroxypropyl-ThPP + Enzyme N6-(lipoyl)lysine and Thiamin diphosphate + [Dihydrolipoyllysine-residue (2-methylpropanoyl)transferase] S-(2-methylpropanoyl)dihydrolipoyllysine. 2-Methyl-1-hydroxypropyl-ThPP + Enzyme N6-(lipoyl)lysine <=> [Dihydrolipoyllysine-residue (2-methylpropanoyl)transferase] S-(2-methylpropanoyl)dihydrolipoyllysine + Thiamin diphosphate (R07600, EC 1.2.4.4). Catalysed by 2-oxoisovalerate dehydrogenase E1 component subunit alpha: D0436_10675; 2-oxoisovalerate dehydrogenase E1 component subunit beta: D0436_10680.
Links Thiamin diphosphate + 4-Methyl-2-oxopentanoate and 3-Methyl-1-hydroxybutyl-ThPP. 4-Methyl-2-oxopentanoate + Thiamin diphosphate <=> 3-Methyl-1-hydroxybutyl-ThPP + CO2 (R07601, EC 1.2.4.4). Catalysed by 2-oxoisovalerate dehydrogenase E1 component subunit alpha: D0436_10675; 2-oxoisovalerate dehydrogenase E1 component subunit beta: D0436_10680.
Links 3-Methyl-1-hydroxybutyl-ThPP + Enzyme N6-(lipoyl)lysine and Thiamin diphosphate + [Dihydrolipoyllysine-residue (2-methylpropanoyl)transferase] S-(3-methylbutanoyl)dihydrolipoyllysine. 3-Methyl-1-hydroxybutyl-ThPP + Enzyme N6-(lipoyl)lysine <=> [Dihydrolipoyllysine-residue (2-methylpropanoyl)transferase] S-(3-methylbutanoyl)dihydrolipoyllysine + Thiamin diphosphate (R07602, EC 1.2.4.4). Catalysed by 2-oxoisovalerate dehydrogenase E1 component subunit alpha: D0436_10675; 2-oxoisovalerate dehydrogenase E1 component subunit beta: D0436_10680.
Links Thiamin diphosphate + (S)-3-Methyl-2-oxopentanoic acid and 2-Methyl-1-hydroxybutyl-ThPP. (S)-3-Methyl-2-oxopentanoic acid + Thiamin diphosphate <=> 2-Methyl-1-hydroxybutyl-ThPP + CO2 (R07603, EC 1.2.4.4). Catalysed by 2-oxoisovalerate dehydrogenase E1 component subunit alpha: D0436_10675; 2-oxoisovalerate dehydrogenase E1 component subunit beta: D0436_10680.
Links 2-Methyl-1-hydroxybutyl-ThPP + Enzyme N6-(lipoyl)lysine and Thiamin diphosphate + [Dihydrolipoyllysine-residue (2-methylpropanoyl)transferase] S-(2-methylbutanoyl)dihydrolipoyllysine. 2-Methyl-1-hydroxybutyl-ThPP + Enzyme N6-(lipoyl)lysine <=> [Dihydrolipoyllysine-residue (2-methylpropanoyl)transferase] S-(2-methylbutanoyl)dihydrolipoyllysine + Thiamin diphosphate (R07604, EC 1.2.4.4). Catalysed by 2-oxoisovalerate dehydrogenase E1 component subunit alpha: D0436_10675; 2-oxoisovalerate dehydrogenase E1 component subunit beta: D0436_10680.
[Dihydrolipoyllysine-residue succinyltransferase] S-glutaryldihydrolipoyllysine => Enzyme N6-(dihydrolipoyl)lysine + Glutaryl-CoA. Glutaryl-CoA + Enzyme N6-(dihydrolipoyl)lysine <=> CoA + [Dihydrolipoyllysine-residue succinyltransferase] S-glutaryldihydrolipoyllysine (R02571, EC 2.3.1.61). Catalysed by 2-oxoglutarate dehydrogenase E2 component (dihydrolipoamide succinyltransferase): odhB (D0436_09500).
[Dihydrolipoyllysine-residue succinyltransferase] S-succinyldihydrolipoyllysine => Succinyl-CoA + Enzyme N6-(dihydrolipoyl)lysine. Succinyl-CoA + Enzyme N6-(dihydrolipoyl)lysine <=> CoA + [Dihydrolipoyllysine-residue succinyltransferase] S-succinyldihydrolipoyllysine (R02570, EC 2.3.1.61). Catalysed by 2-oxoglutarate dehydrogenase E2 component (dihydrolipoamide succinyltransferase): odhB.

## Modules complete in this genome
Glycine cleavage system (M00621)
Pyruvate oxidation, pyruvate => acetyl-CoA (M00307)
Lipoic acid biosynthesis, plants and bacteria, octanoyl-ACP => dihydrolipoyl-E2/H (M00881)
